Sme2.5_06272.1_g00002.1 targets (part 3 of 3)
Solanum melongena, PlantRegMap

Method: promoter scan with the factor's binding motif, no further support

Genes with the motif in their promoter, continued:
Sme2.5_07384.1_g00001.1, Sme2.5_02520.1_g00003.1, Sme2.5_00882.1_g00002.1, Sme2.5_00603.1_g00007.1, Sme2.5_03940.1_g00009.1, Sme2.5_00216.1_g00005.1, Sme2.5_07864.1_g00002.1, Sme2.5_10857.1_g00003.1, Sme2.5_14240.1_g00003.1, Sme2.5_07009.1_g00001.1, Sme2.5_19535.1_g00001.1, Sme2.5_03658.1_g00008.1, Sme2.5_01645.1_g00004.1, Sme2.5_15891.1_g00001.1, Sme2.5_13314.1_g00001.1, Sme2.5_02090.1_g00007.1, Sme2.5_02652.1_g00005.1, Sme2.5_00061.1_g00021.1, Sme2.5_00714.1_g00002.1, Sme2.5_02234.1_g00001.1, Sme2.5_02239.1_g00001.1, Sme2.5_07705.1_g00003.1, Sme2.5_22889.1_g00001.1, Sme2.5_26404.1_g00001.1, Sme2.5_16618.1_g00001.1,
Sme2.5_27265.1_g00001.1, Sme2.5_11083.1_g00002.1, Sme2.5_00050.1_g00002.1, Sme2.5_04878.1_g00001.1, Sme2.5_17774.1_g00001.1, Sme2.5_01500.1_g00016.1, Sme2.5_00327.1_g00012.1, Sme2.5_11149.1_g00002.1, Sme2.5_01155.1_g00009.1, Sme2.5_17500.1_g00001.1, Sme2.5_06828.1_g00003.1, Sme2.5_00984.1_g00009.1, Sme2.5_10750.1_g00001.1, Sme2.5_01602.1_g00002.1, Sme2.5_09629.1_g00002.1, Sme2.5_00125.1_g00021.1, Sme2.5_02122.1_g00006.1, Sme2.5_03633.1_g00003.1, Sme2.5_00707.1_g00002.1, Sme2.5_00915.1_g00001.1, Sme2.5_14668.1_g00001.1, Sme2.5_06965.1_g00005.1, Sme2.5_00051.1_g00004.1, Sme2.5_06906.1_g00005.1, Sme2.5_02679.1_g00002.1,
Sme2.5_12478.1_g00002.1, Sme2.5_00582.1_g00009.1, Sme2.5_02935.1_g00003.1, Sme2.5_02140.1_g00003.1, Sme2.5_07475.1_g00001.1, Sme2.5_02148.1_g00004.1, Sme2.5_01106.1_g00005.1, Sme2.5_11669.1_g00002.1, Sme2.5_01667.1_g00018.1, Sme2.5_00502.1_g00017.1, Sme2.5_00391.1_g00009.1, Sme2.5_03714.1_g00003.1, Sme2.5_05288.1_g00004.1, Sme2.5_00259.1_g00014.1, Sme2.5_09670.1_g00001.1, Sme2.5_06948.1_g00001.1, Sme2.5_12140.1_g00003.1, Sme2.5_01732.1_g00006.1, Sme2.5_10624.1_g00001.1, Sme2.5_15628.1_g00001.1, Sme2.5_00895.1_g00009.1, Sme2.5_15826.1_g00001.1, Sme2.5_09367.1_g00003.1, Sme2.5_13442.1_g00001.1, Sme2.5_12391.1_g00001.1,
Sme2.5_05376.1_g00009.1, Sme2.5_00203.1_g00003.1, Sme2.5_07490.1_g00003.1, Sme2.5_06493.1_g00004.1, Sme2.5_00952.1_g00001.1, Sme2.5_10718.1_g00003.1, Sme2.5_00089.1_g00024.1, Sme2.5_00089.1_g00001.1, Sme2.5_17538.1_g00001.1, Sme2.5_02649.1_g00001.1, Sme2.5_07939.1_g00004.1, Sme2.5_17393.1_g00002.1, Sme2.5_01635.1_g00009.1, Sme2.5_11068.1_g00002.1, Sme2.5_17355.1_g00001.1, Sme2.5_14247.1_g00001.1, Sme2.5_09171.1_g00001.1, Sme2.5_16442.1_g00001.1, Sme2.5_12211.1_g00002.1, Sme2.5_00003.1_g00051.1, Sme2.5_01100.1_g00003.1, Sme2.5_00873.1_g00010.1, Sme2.5_09310.1_g00002.1, Sme2.5_05597.1_g00004.1, Sme2.5_11095.1_g00001.1,
Sme2.5_00280.1_g00013.1, Sme2.5_15592.1_g00002.1, Sme2.5_15204.1_g00002.1, Sme2.5_00177.1_g00001.1, Sme2.5_00350.1_g00002.1, Sme2.5_09332.1_g00002.1, Sme2.5_21606.1_g00001.1, Sme2.5_18314.1_g00001.1, Sme2.5_15067.1_g00001.1, Sme2.5_28771.1_g00001.1, Sme2.5_00922.1_g00008.1, Sme2.5_05864.1_g00008.1, Sme2.5_15810.1_g00002.1, Sme2.5_03915.1_g00006.1, Sme2.5_02478.1_g00002.1, Sme2.5_04645.1_g00008.1, Sme2.5_15495.1_g00001.1, Sme2.5_11255.1_g00001.1, Sme2.5_01552.1_g00004.1, Sme2.5_01983.1_g00008.1, Sme2.5_01581.1_g00003.1, Sme2.5_09787.1_g00002.1, Sme2.5_00388.1_g00015.1, Sme2.5_21423.1_g00001.1, Sme2.5_07061.1_g00003.1,
Sme2.5_05073.1_g00004.1, Sme2.5_03775.1_g00006.1, Sme2.5_09798.1_g00002.1, Sme2.5_01500.1_g00015.1, Sme2.5_14191.1_g00002.1, Sme2.5_07295.1_g00002.1, Sme2.5_12140.1_g00004.1, Sme2.5_03195.1_g00005.1, Sme2.5_05047.1_g00005.1, Sme2.5_02115.1_g00004.1, Sme2.5_00067.1_g00009.1, Sme2.5_26042.1_g00001.1, Sme2.5_00085.1_g00004.1, Sme2.5_00194.1_g00013.1, Sme2.5_28231.1_g00001.1, Sme2.5_05156.1_g00004.1, Sme2.5_06314.1_g00002.1, Sme2.5_07928.1_g00001.1, Sme2.5_00952.1_g00009.1, Sme2.5_10722.1_g00002.1, Sme2.5_01367.1_g00002.1, Sme2.5_17574.1_g00002.1, Sme2.5_17574.1_g00001.1, Sme2.5_13845.1_g00001.1, Sme2.5_06558.1_g00002.1,
Sme2.5_00195.1_g00009.1, Sme2.5_03893.1_g00003.1, Sme2.5_01233.1_g00013.1, Sme2.5_00505.1_g00015.1, Sme2.5_07393.1_g00004.1, Sme2.5_13219.1_g00002.1, Sme2.5_00581.1_g00010.1, Sme2.5_17256.1_g00001.1, Sme2.5_00052.1_g00009.1, Sme2.5_05670.1_g00002.1, Sme2.5_00238.1_g00001.1, Sme2.5_03081.1_g00002.1, Sme2.5_05823.1_g00004.1, Sme2.5_02760.1_g00001.1, Sme2.5_06810.1_g00001.1, Sme2.5_00357.1_g00014.1, Sme2.5_05502.1_g00006.1, Sme2.5_00197.1_g00015.1, Sme2.5_14849.1_g00001.1, Sme2.5_03480.1_g00002.1, Sme2.5_02732.1_g00005.1, Sme2.5_18790.1_g00002.1, Sme2.5_19738.1_g00001.1, Sme2.5_04913.1_g00005.1, Sme2.5_10600.1_g00002.1,
Sme2.5_16181.1_g00002.1, Sme2.5_06669.1_g00003.1, Sme2.5_16790.1_g00002.1, Sme2.5_00258.1_g00013.1, Sme2.5_02948.1_g00001.1, Sme2.5_09133.1_g00003.1, Sme2.5_02811.1_g00014.1, Sme2.5_13398.1_g00002.1, Sme2.5_04911.1_g00001.1, Sme2.5_18251.1_g00003.1, Sme2.5_15204.1_g00001.1, Sme2.5_01254.1_g00004.1, Sme2.5_06477.1_g00006.1, Sme2.5_00073.1_g00002.1, Sme2.5_00223.1_g00018.1, Sme2.5_03591.1_g00002.1, Sme2.5_01468.1_g00015.1, Sme2.5_05761.1_g00003.1, Sme2.5_01882.1_g00010.1, Sme2.5_03866.1_g00007.1, Sme2.5_23511.1_g00001.1, Sme2.5_03452.1_g00007.1, Sme2.5_02845.1_g00012.1, Sme2.5_01005.1_g00010.1, Sme2.5_04213.1_g00006.1,
Sme2.5_07973.1_g00004.1, Sme2.5_32270.1_g00001.1, Sme2.5_00284.1_g00010.1, Sme2.5_04007.1_g00007.1, Sme2.5_01458.1_g00007.1, Sme2.5_03036.1_g00003.1, Sme2.5_10360.1_g00004.1, Sme2.5_06256.1_g00002.1, Sme2.5_00083.1_g00014.1, Sme2.5_00482.1_g00008.1, Sme2.5_01736.1_g00005.1, Sme2.5_03493.1_g00011.1, Sme2.5_06625.1_g00004.1, Sme2.5_21440.1_g00001.1, Sme2.5_03188.1_g00001.1, Sme2.5_07654.1_g00002.1, Sme2.5_01192.1_g00005.1, Sme2.5_02178.1_g00005.1, Sme2.5_01091.1_g00012.1, Sme2.5_00312.1_g00014.1, Sme2.5_00439.1_g00008.1, Sme2.5_08089.1_g00003.1, Sme2.5_08105.1_g00008.1, Sme2.5_16186.1_g00001.1, Sme2.5_00260.1_g00008.1,
Sme2.5_00879.1_g00008.1, Sme2.5_07939.1_g00001.1, Sme2.5_19618.1_g00001.1, Sme2.5_00795.1_g00003.1, Sme2.5_09871.1_g00001.1, Sme2.5_01708.1_g00009.1, Sme2.5_00822.1_g00006.1, Sme2.5_00224.1_g00002.1, Sme2.5_03453.1_g00005.1, Sme2.5_10624.1_g00002.1, Sme2.5_11682.1_g00004.1, Sme2.5_00226.1_g00015.1, Sme2.5_06994.1_g00001.1, Sme2.5_17895.1_g00001.1, Sme2.5_04820.1_g00002.1, Sme2.5_04323.1_g00002.1, Sme2.5_03504.1_g00007.1, Sme2.5_11671.1_g00002.1, Sme2.5_07549.1_g00002.1, Sme2.5_05260.1_g00003.1, Sme2.5_02246.1_g00008.1, Sme2.5_03555.1_g00004.1, Sme2.5_06147.1_g00002.1, Sme2.5_04188.1_g00005.1, Sme2.5_08912.1_g00005.1,
Sme2.5_08482.1_g00001.1, Sme2.5_05322.1_g00001.1, Sme2.5_05858.1_g00007.1, Sme2.5_02483.1_g00003.1, Sme2.5_04688.1_g00002.1, Sme2.5_07939.1_g00003.1, Sme2.5_09663.1_g00002.1, Sme2.5_02140.1_g00001.1, Sme2.5_01781.1_g00005.1, Sme2.5_13688.1_g00001.1, Sme2.5_01813.1_g00004.1, Sme2.5_13913.1_g00001.1, Sme2.5_05078.1_g00003.1, Sme2.5_19215.1_g00002.1, Sme2.5_10883.1_g00002.1, Sme2.5_18762.1_g00001.1, Sme2.5_10930.1_g00004.1, Sme2.5_28578.1_g00001.1, Sme2.5_00984.1_g00011.1, Sme2.5_02267.1_g00006.1, Sme2.5_02240.1_g00003.1, Sme2.5_03157.1_g00005.1, Sme2.5_03681.1_g00006.1, Sme2.5_05086.1_g00007.1, Sme2.5_11152.1_g00003.1,
Sme2.5_13987.1_g00007.1, Sme2.5_06651.1_g00002.1, Sme2.5_17195.1_g00001.1, Sme2.5_07440.1_g00003.1, Sme2.5_01623.1_g00006.1, Sme2.5_01588.1_g00008.1, Sme2.5_00381.1_g00007.1, Sme2.5_05902.1_g00008.1, Sme2.5_12590.1_g00003.1, Sme2.5_00929.1_g00002.1, Sme2.5_09445.1_g00004.1, Sme2.5_03474.1_g00004.1, Sme2.5_03092.1_g00004.1, Sme2.5_01700.1_g00003.1, Sme2.5_03118.1_g00009.1, Sme2.5_08017.1_g00002.1, Sme2.5_00231.1_g00013.1, Sme2.5_00227.1_g00012.1, Sme2.5_00118.1_g00017.1, Sme2.5_04776.1_g00006.1, Sme2.5_09372.1_g00003.1, Sme2.5_02475.1_g00008.1, Sme2.5_26214.1_g00001.1, Sme2.5_00592.1_g00008.1, Sme2.5_08422.1_g00002.1,
Sme2.5_00188.1_g00026.1, Sme2.5_00010.1_g00003.1, Sme2.5_04251.1_g00009.1, Sme2.5_03289.1_g00003.1, Sme2.5_24927.1_g00001.1, Sme2.5_07547.1_g00003.1, Sme2.5_13330.1_g00001.1, Sme2.5_05714.1_g00004.1, Sme2.5_14444.1_g00001.1, Sme2.5_13457.1_g00003.1, Sme2.5_03018.1_g00005.1, Sme2.5_21087.1_g00001.1, Sme2.5_04717.1_g00002.1, Sme2.5_02054.1_g00002.1, Sme2.5_05134.1_g00004.1, Sme2.5_09293.1_g00002.1, Sme2.5_13807.1_g00002.1, Sme2.5_03529.1_g00011.1, Sme2.5_11357.1_g00001.1, Sme2.5_03867.1_g00004.1, Sme2.5_07100.1_g00006.1, Sme2.5_02537.1_g00004.1, Sme2.5_06552.1_g00001.1, Sme2.5_00781.1_g00002.1, Sme2.5_15096.1_g00003.1,
Sme2.5_14825.1_g00001.1, Sme2.5_04759.1_g00003.1, Sme2.5_19293.1_g00001.1, Sme2.5_01741.1_g00002.1, Sme2.5_02568.1_g00009.1, Sme2.5_08883.1_g00004.1, Sme2.5_07792.1_g00003.1, Sme2.5_00971.1_g00015.1, Sme2.5_11669.1_g00003.1, Sme2.5_00057.1_g00018.1, Sme2.5_03078.1_g00002.1, Sme2.5_02551.1_g00005.1, Sme2.5_14933.1_g00002.1, Sme2.5_10822.1_g00001.1, Sme2.5_07406.1_g00002.1, Sme2.5_03813.1_g00007.1, Sme2.5_29219.1_g00001.1, Sme2.5_10263.1_g00002.1, Sme2.5_12515.1_g00001.1, Sme2.5_00880.1_g00004.1, Sme2.5_03842.1_g00005.1, Sme2.5_04983.1_g00005.1, Sme2.5_01961.1_g00008.1, Sme2.5_09143.1_g00003.1, Sme2.5_05444.1_g00007.1,
Sme2.5_00455.1_g00011.1, Sme2.5_02267.1_g00001.1, Sme2.5_13200.1_g00001.1, Sme2.5_09985.1_g00001.1, Sme2.5_02029.1_g00005.1, Sme2.5_09452.1_g00002.1, Sme2.5_02845.1_g00013.1, Sme2.5_23121.1_g00001.1, Sme2.5_04362.1_g00004.1, Sme2.5_00584.1_g00012.1, Sme2.5_02902.1_g00001.1, Sme2.5_03070.1_g00010.1, Sme2.5_00789.1_g00001.1, Sme2.5_00964.1_g00006.1, Sme2.5_03909.1_g00003.1, Sme2.5_00417.1_g00018.1, Sme2.5_01632.1_g00008.1, Sme2.5_04102.1_g00009.1, Sme2.5_01502.1_g00008.1, Sme2.5_07391.1_g00004.1, Sme2.5_02131.1_g00002.1, Sme2.5_02891.1_g00003.1, Sme2.5_00016.1_g00022.1, Sme2.5_01182.1_g00002.1, Sme2.5_12898.1_g00001.1,
Sme2.5_29816.1_g00001.1, Sme2.5_13356.1_g00001.1, Sme2.5_01784.1_g00002.1, Sme2.5_02058.1_g00005.1, Sme2.5_07554.1_g00003.1, Sme2.5_05566.1_g00005.1, Sme2.5_01628.1_g00012.1, Sme2.5_06348.1_g00005.1, Sme2.5_20428.1_g00001.1, Sme2.5_02269.1_g00001.1, Sme2.5_05248.1_g00004.1, Sme2.5_14211.1_g00001.1, Sme2.5_30225.1_g00001.1, Sme2.5_08695.1_g00003.1, Sme2.5_07057.1_g00007.1, Sme2.5_07512.1_g00004.1, Sme2.5_20224.1_g00001.1, Sme2.5_09711.1_g00001.1, Sme2.5_04432.1_g00008.1, Sme2.5_03051.1_g00002.1, Sme2.5_01814.1_g00006.1, Sme2.5_20388.1_g00001.1, Sme2.5_03172.1_g00001.1, Sme2.5_06633.1_g00002.1, Sme2.5_05733.1_g00006.1,
Sme2.5_01760.1_g00006.1, Sme2.5_02594.1_g00004.1, Sme2.5_00649.1_g00010.1, Sme2.5_03749.1_g00008.1, Sme2.5_00967.1_g00004.1, Sme2.5_03520.1_g00002.1, Sme2.5_20057.1_g00001.1, Sme2.5_18153.1_g00001.1, Sme2.5_01888.1_g00005.1, Sme2.5_03224.1_g00005.1, Sme2.5_00523.1_g00012.1, Sme2.5_19270.1_g00001.1, Sme2.5_00716.1_g00002.1, Sme2.5_08774.1_g00004.1, Sme2.5_02930.1_g00006.1, Sme2.5_16870.1_g00001.1, Sme2.5_14989.1_g00002.1, Sme2.5_00221.1_g00015.1, Sme2.5_15402.1_g00002.1, Sme2.5_02759.1_g00005.1, Sme2.5_01892.1_g00001.1, Sme2.5_00307.1_g00014.1, Sme2.5_07939.1_g00005.1, Sme2.5_19276.1_g00001.1, Sme2.5_11228.1_g00001.1,
Sme2.5_00089.1_g00014.1, Sme2.5_08103.1_g00003.1, Sme2.5_06432.1_g00001.1, Sme2.5_00924.1_g00001.1, Sme2.5_13842.1_g00003.1, Sme2.5_01679.1_g00009.1, Sme2.5_09466.1_g00003.1, Sme2.5_11661.1_g00001.1, Sme2.5_03615.1_g00011.1, Sme2.5_03368.1_g00003.1, Sme2.5_00886.1_g00005.1, Sme2.5_06420.1_g00003.1, Sme2.5_18742.1_g00002.1, Sme2.5_12538.1_g00001.1, Sme2.5_08241.1_g00004.1, Sme2.5_05462.1_g00001.1, Sme2.5_09519.1_g00001.1, Sme2.5_10205.1_g00001.1, Sme2.5_04183.1_g00006.1, Sme2.5_01130.1_g00009.1, Sme2.5_00415.1_g00005.1, Sme2.5_08379.1_g00002.1, Sme2.5_06113.1_g00004.1, Sme2.5_09242.1_g00002.1, Sme2.5_02649.1_g00003.1,
Sme2.5_02272.1_g00002.1, Sme2.5_04866.1_g00005.1, Sme2.5_06446.1_g00001.1, Sme2.5_00202.1_g00012.1, Sme2.5_01596.1_g00004.1, Sme2.5_20277.1_g00001.1, Sme2.5_00276.1_g00004.1, Sme2.5_01010.1_g00010.1, Sme2.5_23302.1_g00001.1, Sme2.5_08120.1_g00004.1, Sme2.5_02137.1_g00009.1, Sme2.5_04660.1_g00007.1, Sme2.5_08535.1_g00002.1, Sme2.5_01242.1_g00006.1, Sme2.5_21300.1_g00001.1, Sme2.5_02323.1_g00003.1, Sme2.5_01286.1_g00008.1, Sme2.5_06591.1_g00001.1, Sme2.5_05590.1_g00001.1, Sme2.5_07116.1_g00003.1, Sme2.5_02054.1_g00005.1, Sme2.5_02870.1_g00005.1, Sme2.5_10391.1_g00002.1, Sme2.5_06232.1_g00004.1, Sme2.5_11977.1_g00003.1,
Sme2.5_12422.1_g00001.1, Sme2.5_05894.1_g00001.1, Sme2.5_15286.1_g00003.1, Sme2.5_05046.1_g00004.1, Sme2.5_00125.1_g00023.1, Sme2.5_00735.1_g00019.1, Sme2.5_02874.1_g00009.1, Sme2.5_02899.1_g00001.1, Sme2.5_03544.1_g00007.1, Sme2.5_02058.1_g00004.1, Sme2.5_00103.1_g00003.1, Sme2.5_05664.1_g00004.1, Sme2.5_06594.1_g00003.1, Sme2.5_08249.1_g00004.1, Sme2.5_31750.1_g00001.1, Sme2.5_17278.1_g00001.1, Sme2.5_08828.1_g00002.1, Sme2.5_02931.1_g00004.1, Sme2.5_17965.1_g00001.1, Sme2.5_01243.1_g00004.1, Sme2.5_01730.1_g00016.1, Sme2.5_05204.1_g00001.1, Sme2.5_00796.1_g00004.1, Sme2.5_30192.1_g00001.1, Sme2.5_14047.1_g00001.1,
Sme2.5_18754.1_g00002.1, Sme2.5_13865.1_g00001.1, Sme2.5_03580.1_g00001.1, Sme2.5_05785.1_g00001.1, Sme2.5_11448.1_g00002.1, Sme2.5_01800.1_g00006.1, Sme2.5_13227.1_g00001.1, Sme2.5_06302.1_g00001.1, Sme2.5_03677.1_g00001.1, Sme2.5_20175.1_g00001.1, Sme2.5_02914.1_g00003.1, Sme2.5_00268.1_g00017.1, Sme2.5_00678.1_g00013.1, Sme2.5_11817.1_g00001.1, Sme2.5_12984.1_g00002.1, Sme2.5_15557.1_g00001.1, Sme2.5_00853.1_g00001.1, Sme2.5_05754.1_g00006.1, Sme2.5_11854.1_g00002.1, Sme2.5_06810.1_g00004.1, Sme2.5_01075.1_g00007.1, Sme2.5_19167.1_g00001.1, Sme2.5_08924.1_g00009.1, Sme2.5_01269.1_g00008.1, Sme2.5_00439.1_g00014.1,
Sme2.5_05136.1_g00007.1, Sme2.5_00648.1_g00004.1, Sme2.5_04355.1_g00003.1, Sme2.5_23463.1_g00001.1, Sme2.5_04438.1_g00002.1, Sme2.5_00008.1_g00029.1, Sme2.5_15361.1_g00002.1, Sme2.5_02897.1_g00004.1, Sme2.5_05722.1_g00003.1, Sme2.5_03462.1_g00002.1, Sme2.5_00744.1_g00007.1, Sme2.5_00069.1_g00022.1, Sme2.5_28682.1_g00001.1, Sme2.5_15359.1_g00002.1, Sme2.5_00405.1_g00011.1, Sme2.5_02009.1_g00011.1, Sme2.5_00497.1_g00005.1, Sme2.5_09413.1_g00002.1, Sme2.5_23075.1_g00001.1, Sme2.5_02707.1_g00007.1, Sme2.5_07257.1_g00007.1, Sme2.5_03693.1_g00005.1, Sme2.5_13967.1_g00001.1, Sme2.5_15711.1_g00001.1, Sme2.5_10085.1_g00005.1,
Sme2.5_01500.1_g00012.1, Sme2.5_05997.1_g00001.1, Sme2.5_07871.1_g00003.1, Sme2.5_02068.1_g00009.1, Sme2.5_07057.1_g00001.1, Sme2.5_06409.1_g00003.1, Sme2.5_14247.1_g00002.1, Sme2.5_25749.1_g00001.1, Sme2.5_17570.1_g00002.1, Sme2.5_09771.1_g00003.1, Sme2.5_02466.1_g00003.1, Sme2.5_06265.1_g00004.1, Sme2.5_02130.1_g00004.1, Sme2.5_15367.1_g00001.1, Sme2.5_05621.1_g00010.1, Sme2.5_04320.1_g00003.1, Sme2.5_20485.1_g00002.1, Sme2.5_23247.1_g00001.1, Sme2.5_00027.1_g00003.1, Sme2.5_00417.1_g00014.1, Sme2.5_01382.1_g00008.1, Sme2.5_09379.1_g00002.1, Sme2.5_00231.1_g00015.1, Sme2.5_05795.1_g00002.1, Sme2.5_07199.1_g00001.1,
Sme2.5_00914.1_g00017.1, Sme2.5_00995.1_g00011.1, Sme2.5_00060.1_g00015.1, Sme2.5_07089.1_g00003.1, Sme2.5_01984.1_g00011.1, Sme2.5_11854.1_g00001.1, Sme2.5_07677.1_g00006.1, Sme2.5_11708.1_g00005.1, Sme2.5_14804.1_g00005.1, Sme2.5_02231.1_g00004.1, Sme2.5_09101.1_g00003.1, Sme2.5_13967.1_g00002.1, Sme2.5_00162.1_g00006.1, Sme2.5_22739.1_g00001.1, Sme2.5_13888.1_g00001.1, Sme2.5_05498.1_g00001.1, Sme2.5_01861.1_g00004.1, Sme2.5_10561.1_g00005.1, Sme2.5_24057.1_g00001.1, Sme2.5_23612.1_g00001.1, Sme2.5_12772.1_g00001.1, Sme2.5_09034.1_g00004.1, Sme2.5_18863.1_g00001.1, Sme2.5_04190.1_g00004.1, Sme2.5_00112.1_g00033.1,
Sme2.5_01770.1_g00008.1, Sme2.5_31120.1_g00001.1, Sme2.5_08606.1_g00003.1, Sme2.5_16283.1_g00001.1, Sme2.5_17925.1_g00001.1, Sme2.5_01038.1_g00001.1, Sme2.5_07447.1_g00001.1, Sme2.5_00062.1_g00014.1, Sme2.5_19343.1_g00001.1, Sme2.5_07438.1_g00005.1, Sme2.5_08819.1_g00001.1, Sme2.5_01008.1_g00002.1, Sme2.5_20637.1_g00001.1, Sme2.5_15153.1_g00001.1, Sme2.5_05609.1_g00001.1, Sme2.5_17524.1_g00001.1, Sme2.5_03880.1_g00002.1, Sme2.5_20357.1_g00001.1, Sme2.5_01040.1_g00009.1, Sme2.5_00531.1_g00003.1, Sme2.5_05746.1_g00007.1, Sme2.5_03978.1_g00002.1, Sme2.5_03359.1_g00006.1, Sme2.5_09664.1_g00001.1, Sme2.5_04583.1_g00003.1,
Sme2.5_07774.1_g00003.1, Sme2.5_20209.1_g00001.1, Sme2.5_03157.1_g00008.1, Sme2.5_00595.1_g00009.1, Sme2.5_03999.1_g00003.1, Sme2.5_01646.1_g00004.1, Sme2.5_01047.1_g00012.1, Sme2.5_06188.1_g00002.1, Sme2.5_15628.1_g00002.1, Sme2.5_07452.1_g00001.1, Sme2.5_00574.1_g00007.1, Sme2.5_11506.1_g00004.1, Sme2.5_11278.1_g00001.1, Sme2.5_10963.1_g00001.1, Sme2.5_06482.1_g00002.1, Sme2.5_06150.1_g00001.1, Sme2.5_13666.1_g00002.1, Sme2.5_10676.1_g00002.1, Sme2.5_02287.1_g00005.1, Sme2.5_13913.1_g00003.1, Sme2.5_00556.1_g00017.1, Sme2.5_07542.1_g00002.1, Sme2.5_01786.1_g00002.1, Sme2.5_10233.1_g00001.1, Sme2.5_05841.1_g00001.1,
Sme2.5_05937.1_g00003.1, Sme2.5_16156.1_g00002.1, Sme2.5_12724.1_g00002.1, Sme2.5_12476.1_g00001.1, Sme2.5_02837.1_g00009.1, Sme2.5_00405.1_g00017.1, Sme2.5_07822.1_g00002.1, Sme2.5_18713.1_g00002.1, Sme2.5_00794.1_g00008.1, Sme2.5_00291.1_g00004.1, Sme2.5_14906.1_g00002.1, Sme2.5_14229.1_g00001.1, Sme2.5_16961.1_g00001.1, Sme2.5_04557.1_g00001.1, Sme2.5_02881.1_g00002.1, Sme2.5_00034.1_g00016.1, Sme2.5_00376.1_g00017.1, Sme2.5_01894.1_g00008.1, Sme2.5_10338.1_g00003.1, Sme2.5_00504.1_g00001.1, Sme2.5_06000.1_g00004.1, Sme2.5_00710.1_g00004.1, Sme2.5_13874.1_g00002.1, Sme2.5_09985.1_g00002.1, Sme2.5_08165.1_g00002.1,
Sme2.5_01898.1_g00004.1, Sme2.5_25594.1_g00002.1, Sme2.5_12868.1_g00002.1, Sme2.5_02648.1_g00003.1, Sme2.5_01352.1_g00006.1, Sme2.5_04297.1_g00002.1, Sme2.5_02029.1_g00002.1, Sme2.5_06348.1_g00002.1, Sme2.5_11962.1_g00001.1, Sme2.5_09447.1_g00001.1, Sme2.5_18505.1_g00001.1, Sme2.5_02551.1_g00003.1, Sme2.5_18965.1_g00001.1, Sme2.5_13054.1_g00002.1, Sme2.5_01457.1_g00005.1, Sme2.5_06218.1_g00001.1, Sme2.5_14196.1_g00002.1, Sme2.5_06187.1_g00002.1, Sme2.5_24290.1_g00001.1, Sme2.5_21088.1_g00002.1, Sme2.5_01198.1_g00005.1, Sme2.5_17749.1_g00002.1, Sme2.5_00279.1_g00004.1, Sme2.5_02001.1_g00008.1, Sme2.5_05719.1_g00008.1,
Sme2.5_13629.1_g00001.1, Sme2.5_00735.1_g00015.1, Sme2.5_00248.1_g00007.1, Sme2.5_09372.1_g00002.1, Sme2.5_14623.1_g00002.1, Sme2.5_12789.1_g00002.1, Sme2.5_11261.1_g00001.1, Sme2.5_02744.1_g00007.1, Sme2.5_06419.1_g00002.1, Sme2.5_01956.1_g00002.1, Sme2.5_07453.1_g00005.1, Sme2.5_14577.1_g00002.1, Sme2.5_04296.1_g00002.1, Sme2.5_00238.1_g00003.1, Sme2.5_11369.1_g00001.1, Sme2.5_15117.1_g00001.1, Sme2.5_00823.1_g00014.1, Sme2.5_02043.1_g00005.1, Sme2.5_07108.1_g00002.1, Sme2.5_04836.1_g00002.1, Sme2.5_02310.1_g00009.1, Sme2.5_14197.1_g00001.1, Sme2.5_12327.1_g00002.1, Sme2.5_07939.1_g00002.1, Sme2.5_07810.1_g00004.1,
Sme2.5_00719.1_g00001.1, Sme2.5_11525.1_g00001.1, Sme2.5_11262.1_g00002.1, Sme2.5_02262.1_g00005.1, Sme2.5_06260.1_g00005.1, Sme2.5_13839.1_g00002.1, Sme2.5_23227.1_g00002.1, Sme2.5_00271.1_g00009.1, Sme2.5_03412.1_g00010.1, Sme2.5_05500.1_g00003.1, Sme2.5_01782.1_g00006.1, Sme2.5_09293.1_g00003.1, Sme2.5_01025.1_g00004.1, Sme2.5_01415.1_g00005.1, Sme2.5_14935.1_g00002.1, Sme2.5_08842.1_g00002.1, Sme2.5_07276.1_g00002.1, Sme2.5_18358.1_g00002.1, Sme2.5_05086.1_g00009.1, Sme2.5_00465.1_g00003.1, Sme2.5_00969.1_g00006.1, Sme2.5_01465.1_g00007.1, Sme2.5_17625.1_g00001.1, Sme2.5_00449.1_g00010.1, Sme2.5_02782.1_g00006.1,
Sme2.5_02973.1_g00006.1, Sme2.5_10903.1_g00005.1, Sme2.5_06452.1_g00001.1, Sme2.5_05661.1_g00004.1, Sme2.5_01334.1_g00002.1, Sme2.5_04454.1_g00004.1, Sme2.5_03970.1_g00001.1, Sme2.5_05099.1_g00003.1, Sme2.5_06210.1_g00002.1, Sme2.5_02283.1_g00003.1, Sme2.5_02215.1_g00002.1, Sme2.5_01325.1_g00002.1, Sme2.5_04736.1_g00003.1, Sme2.5_01040.1_g00010.1, Sme2.5_11858.1_g00001.1, Sme2.5_01011.1_g00008.1, Sme2.5_07677.1_g00002.1, Sme2.5_05823.1_g00001.1, Sme2.5_13108.1_g00002.1, Sme2.5_00687.1_g00015.1, Sme2.5_03018.1_g00001.1, Sme2.5_08571.1_g00003.1, Sme2.5_20157.1_g00001.1, Sme2.5_15150.1_g00002.1, Sme2.5_00124.1_g00007.1,
Sme2.5_18837.1_g00001.1, Sme2.5_03698.1_g00011.1, Sme2.5_01508.1_g00001.1, Sme2.5_01270.1_g00013.1, Sme2.5_00157.1_g00002.1, Sme2.5_04251.1_g00008.1, Sme2.5_06540.1_g00003.1, Sme2.5_02571.1_g00010.1, Sme2.5_13906.1_g00002.1, Sme2.5_08137.1_g00002.1, Sme2.5_06750.1_g00003.1, Sme2.5_00016.1_g00021.1, Sme2.5_01847.1_g00008.1, Sme2.5_16389.1_g00001.1, Sme2.5_00264.1_g00010.1, Sme2.5_29402.1_g00001.1, Sme2.5_02182.1_g00002.1, Sme2.5_11442.1_g00002.1, Sme2.5_20186.1_g00001.1, Sme2.5_02713.1_g00014.1, Sme2.5_01069.1_g00015.1, Sme2.5_08411.1_g00002.1, Sme2.5_08692.1_g00002.1, Sme2.5_00750.1_g00013.1, Sme2.5_03488.1_g00006.1,
Sme2.5_02002.1_g00004.1, Sme2.5_15834.1_g00001.1, Sme2.5_01906.1_g00006.1, Sme2.5_05954.1_g00001.1, Sme2.5_02100.1_g00001.1, Sme2.5_14738.1_g00002.1, Sme2.5_10668.1_g00002.1, Sme2.5_05206.1_g00004.1, Sme2.5_09050.1_g00003.1, Sme2.5_03300.1_g00005.1, Sme2.5_09106.1_g00001.1, Sme2.5_22889.1_g00002.1, Sme2.5_14196.1_g00001.1, Sme2.5_04637.1_g00004.1, Sme2.5_02191.1_g00007.1, Sme2.5_03687.1_g00011.1, Sme2.5_04124.1_g00010.1, Sme2.5_07687.1_g00002.1, Sme2.5_11376.1_g00004.1, Sme2.5_02651.1_g00008.1, Sme2.5_00018.1_g00009.1, Sme2.5_02450.1_g00002.1, Sme2.5_03687.1_g00006.1, Sme2.5_00736.1_g00017.1, Sme2.5_13486.1_g00001.1,
Sme2.5_00783.1_g00002.1, Sme2.5_01175.1_g00002.1, Sme2.5_14774.1_g00001.1, Sme2.5_00838.1_g00019.1, Sme2.5_14228.1_g00001.1, Sme2.5_00598.1_g00002.1
